Relaxin signaling pathway - Peromyscus maniculatus bairdii (prairie deer mouse)
KEGG pathway pmav04926
Organism: Peromyscus maniculatus bairdii (prairie deer mouse) (Eukaryotes > Animals > Mammals > Rodents)
The steps and any description are KEGG's general ones. This genome's genes are matched to them by orthology.
Only part of this genome's gene assignments is listed here.
Class: Organismal Systems > Endocrine system

Human relaxin-2 ("relaxin"), originally identified as a peptidic hormone of pregnancy, is now known to exert a range of pleiotropic effects including vasodilatory, anti-fibrotic and angiogenic effects in both males and females. It belongs to the so-called relaxin peptide family which includes the insulin-like peptides INSL3 and INSL5, and relaxin-3 (H3) as well as relaxin. INSL3 has clearly defined specialist roles in male and female reproduction, relaxin-3 is primarily a neuropeptide involved in stress and metabolic control, and INSL5 is widely distributed particularly in the gastrointestinal tract. These members of relaxin peptide family exert such effects binding to different kinds of receptors, classified as relaxin family peptide (RXFP) receptors: RXFP1, RXFP2, RXFP3, and RXFP4. These G protein-coupled receptors predominantly bind relaxin, INSL3, relaxin-3, and INSL-5, respectively. RXFP1 activates a wide spectrum of signaling pathways to generate second messengers that include cAMP and nitric oxide, whereas RXFP2 activates a subset of these pathways. Both RXFP3 and RXFP4 inhibit cAMP production, and RXFP3 activate MAP kinases.

Interactions and regulation (reference wiring, genes placed by orthology)
Rxfp1 binds Gnai3 group (Gnai3, Gnai1, Gnai2, 121821210 [GNAI]).
Gnai3 group binds Gnb1 group (Gnb1, Gnb5, Gng3, Gng4, Gng5, Gng7, Gng10, Gng11, Gng14, Gng12, Gngt1, Gngt2, 107400857 [GNG5]).
Gnb1 group activates Pik3cb group (Pik3cb, Pik3ca, Pik3cd, Pik3r1, Pik3r2, Pik3r3).
Pik3cb group activates Phosphatidylinositol-3,4,5-trisphosphate.
Pik3cb group indirectly activates Raf1.
Phosphatidylinositol-3,4,5-trisphosphate activates Akt1/Akt2/Akt3 and Prkcz.
Prkcz indirectly activates Adcy5.
Adcy5 activates 3',5'-Cyclic AMP.
3',5'-Cyclic AMP activates Prkaca/Prkacb.
Prkaca/Prkacb activates Creb1 group (Creb1, Atf2, Atf4, Creb3l2, Creb3l1, Creb3, Creb3l3, Creb3l4, Creb5, Atf6b) and Nfkbia by phosphorylation.
Creb1 group induces expression of Vegfb/Vegfc/Vegfd.
Nfkbia dissociates from Nfkb1/Rela.
Nfkb1/Rela induces expression of Vegfb/Vegfc/Vegfd, Nos2 and Mmp2.
Akt1/Akt2/Akt3 activates Nos3 by phosphorylation.
Nos3 activates Nitric oxide.
Nitric oxide indirectly induces expression of Mmp1, Mmp2 and Mmp13.
Nitric oxide inhibits Smad2.
Smad2 induces expression of Acta2 and Col1a2 group (Col1a2, Col1a1, Col3a1, Col4a3, Col4a4, Col4a5, Col4a6, Col4a2, Col4a1).
Raf1 activates Map2k1/Map2k2 by phosphorylation.
Map2k1/Map2k2 activates Mapk3/Mapk1 by phosphorylation.
Mapk3/Mapk1 indirectly induces expression of Vegfb/Vegfc/Vegfd, Mmp2 and Nos1.
Mmp2 activates Edn1.
Nos1 activates Nitric oxide.
Nos2 activates Nitric oxide.
Tgfb1 activates the complex of Tgfbr1 + Tgfbr2.
The complex of Tgfbr1 + Tgfbr2 activates Smad2.
Adcy1 group (Adcy1, Adcy2, Adcy3, Adcy4, Adcy5, Adcy6, Adcy7, Adcy8, Adcy9) activates 3',5'-Cyclic AMP.
Rln3 activates Rxfp3.
Rxfp3 binds Gnai3 group and Arrb1/Arrb2.
Rxfp3 indirectly activates Egfr.
Gnai3 group inhibits Adcy1 group.
Gnb1 group activates Plcb3 group (Plcb3, Plcb2, Plcb4, Plcb1).
Plcb3 group indirectly activates Prkca.
Prkca indirectly activates Nfkbia.
Prkca activates Map2k7 and Hras/Kras/Nras.
Hras/Kras/Nras activates Raf1.
Mapk3/Mapk1 activates Jun/Fos.
Map2k7 activates Mapk12 group (Mapk12, Mapk11, Mapk13, Mapk14) and Mapk8/Mapk9/Mapk10 by phosphorylation.
Mapk8/Mapk9/Mapk10 activates Jun/Fos by phosphorylation.
Mapk12 group activates Jun/Fos by phosphorylation.
Pik3cb group activates Src.
Src activates Shc1 group (Shc1, Shc2, Shc3, Shc4).
Shc1 group activates Sos2/Sos1.
Sos2/Sos1 activates Hras/Kras/Nras.
Egfr activates Grb2.
Grb2 activates Shc1 group.
Plcb3 group activates D-myo-Inositol 1,4,5-trisphosphate and Diacylglycerol.

Genes
Pik3cb (102906892): phosphatidylinositol-4,5-bisphosphate 3-kinase catalytic subunit alpha/beta/delta [K00922; EC 2.7.1.153]
Pik3ca (102918619): phosphatidylinositol-4,5-bisphosphate 3-kinase catalytic subunit alpha/beta/delta [K00922; EC 2.7.1.153]
Pik3cd (102928290): phosphatidylinositol-4,5-bisphosphate 3-kinase catalytic subunit alpha/beta/delta [K00922; EC 2.7.1.153]
Mmp1 (102906935): matrix metalloproteinase-1 (interstitial collagenase) [K01388; EC 3.4.24.7]
Mmp2 (102925804): matrix metalloproteinase-2 (gelatinase A) [K01398; EC 3.4.24.24]
Nfkb1 (102922508): nuclear factor NF-kappa-B p105 subunit [K02580]
Pik3r1 (102905601): phosphoinositide-3-kinase regulatory subunit alpha/beta/delta [K02649]
Pik3r2 (102908587): phosphoinositide-3-kinase regulatory subunit alpha/beta/delta [K02649]
Pik3r3 (102926430): phosphoinositide-3-kinase regulatory subunit alpha/beta/delta [K02649]
Prkca (102912068): (RefSeq) protein kinase C alpha type isoform X1 [K02677; EC 2.7.11.13]
Hras (102905357): GTPase HRas [K02833]
Sos2 (102904772): son of sevenless [K03099]
Sos1 (102907762): son of sevenless [K03099]
Rxfp1 (102905380): relaxin family peptide receptor 1 [K04306]
Prkaca (102906259): (RefSeq) cAMP-dependent protein kinase catalytic subunit alpha isoform X1 [K04345; EC 2.7.11.11]
Prkacb (102911827): (RefSeq) cAMP-dependent protein kinase catalytic subunit beta isoform X1 [K04345; EC 2.7.11.11]
Gng14 (102908025): guanine nucleotide-binding protein G(I)/G(S)/G(O) subunit gamma-12 [K04347]
Gng12 (102925929): guanine nucleotide-binding protein G(I)/G(S)/G(O) subunit gamma-12 [K04347]
Egfr (102910428): (RefSeq) epidermal growth factor receptor isoform X1 [K04361; EC 2.7.10.1]
Grb2 (102905749): growth factor receptor-bound protein 2 [K04364]
Raf1 (102913391): (RefSeq) RAF proto-oncogene serine\/threonine-protein kinase [K04366; EC 2.7.11.1]
Map2k1 (102908507): (RefSeq) dual specificity mitogen-activated protein kinase kinase 1 isoform X1 [K04368; EC 2.7.12.2]
Map2k2 (102918665): (RefSeq) dual specificity mitogen-activated protein kinase kinase 2 isoform X2 [K04369; EC 2.7.12.2]
Mapk3 (102904106): (RefSeq) mitogen-activated protein kinase 3 [K04371; EC 2.7.11.24]
Mapk1 (102918009): (RefSeq) mitogen-activated protein kinase 1 [K04371; EC 2.7.11.24]
Atf4 (102903203): cyclic AMP-dependent transcription factor ATF-4 [K04374]
Fos (102918285): proto-oncogene protein c-fos [K04379]
Tgfbr2 (102919736): (RefSeq) TGF-beta receptor type-2 isoform X1 [K04388; EC 2.7.11.30]
Map2k7 (102914781): (RefSeq) dual specificity mitogen-activated protein kinase kinase 7 isoform X2 [K04431; EC 2.7.12.2]
Arrb1 (102910574): beta-arrestin [K04439]
Arrb2 (102914912): beta-arrestin [K04439]
Mapk8 (102908318): (RefSeq) mitogen-activated protein kinase 8 isoform X1 [K04440; EC 2.7.11.24]
Mapk9 (102909110): (RefSeq) mitogen-activated protein kinase 9 isoform X1 [K04440; EC 2.7.11.24]
Mapk10 (102917009): (RefSeq) mitogen-activated protein kinase 10 isoform X2 [K04440; EC 2.7.11.24]
Mapk12 (102915965): (RefSeq) mitogen-activated protein kinase 12 [K04441; EC 2.7.11.24]
Mapk11 (102916291): (RefSeq) mitogen-activated protein kinase 11 isoform X7 [K04441; EC 2.7.11.24]
Mapk13 (102920948): (RefSeq) mitogen-activated protein kinase 13 [K04441; EC 2.7.11.24]
Mapk14 (102921259): (RefSeq) mitogen-activated protein kinase 14 isoform X2 [K04441; EC 2.7.11.24]
Jun (102928375): transcription factor AP-1 [K04448]
Atf2 (102910820): cyclic AMP-dependent transcription factor ATF-2 [K04450]
Akt1 (102913956): (RefSeq) RAC-alpha serine\/threonine-protein kinase [K04456; EC 2.7.11.1]
Akt2 (102916483): (RefSeq) RAC-beta serine\/threonine-protein kinase isoform X1 [K04456; EC 2.7.11.1]
Akt3 (102925608): (RefSeq) RAC-gamma serine\/threonine-protein kinase isoform X1 [K04456; EC 2.7.11.1]
Smad2 (102915945): mothers against decapentaplegic homolog 2 [K04500]
Gnb1 (102902852): guanine nucleotide-binding protein G(I)/G(S)/G(T) subunit beta-1 [K04536]
Gnb5 (102914802): guanine nucleotide-binding protein subunit beta-5 [K04539]
Gng3 (102905449): guanine nucleotide-binding protein G(I)/G(S)/G(O) subunit gamma-3 [K04540]
Gng4 (102918277): guanine nucleotide-binding protein G(I)/G(S)/G(O) subunit gamma-4 [K04541]
Gng5 (102913835): guanine nucleotide-binding protein G(I)/G(S)/G(O) subunit gamma-5 [K04542]
107400857: guanine nucleotide-binding protein G(I)/G(S)/G(O) subunit gamma-5 [K04542]
Gng7 (102920097): guanine nucleotide-binding protein G(I)/G(S)/G(O) subunit gamma-7 [K04543]
Gng10 (143271856): guanine nucleotide-binding protein G(I)/G(S)/G(O) subunit gamma-10 [K04545]
Gng11 (102912616): guanine nucleotide-binding protein G(I)/G(S)/G(O) subunit gamma-11 [K04546]
Gngt1 (102912925): guanine nucleotide-binding protein G(T) subunit gamma-T1 [K04548]
Gngt2 (102906457): guanine nucleotide-binding protein G(I)/G(S)/G(O) subunit gamma-T2 [K04549]
Gnai3 (102914228): guanine nucleotide-binding protein G(i) subunit alpha [K04630]
Gnai1 (102926351): guanine nucleotide-binding protein G(i) subunit alpha [K04630]
Gnai2 (102928816): guanine nucleotide-binding protein G(i) subunit alpha [K04630]
121821210: guanine nucleotide-binding protein G(i) subunit alpha [K04630]
Tgfbr1 (102918336): (RefSeq) TGF-beta receptor type-1 isoform X1 [K04674; EC 2.7.11.30]
Nfkbia (102928042): NF-kappa-B inhibitor alpha [K04734]
Rela (102921752): transcription factor p65 [K04735]
Vegfc (102916561): vascular endothelial growth factor C/D [K05449]
Vegfd (102918014): vascular endothelial growth factor C/D [K05449]
Src (102903223): (RefSeq) proto-oncogene tyrosine-protein kinase Src isoform X1 [K05704; EC 2.7.10.2]
Plcb3 (102908345): phosphatidylinositol phospholipase C, beta [K05858; EC 3.1.4.11]
Plcb2 (102920318): phosphatidylinositol phospholipase C, beta [K05858; EC 3.1.4.11]
Plcb4 (102921461): phosphatidylinositol phospholipase C, beta [K05858; EC 3.1.4.11]
Plcb1 (102921769): phosphatidylinositol phospholipase C, beta [K05858; EC 3.1.4.11]
Creb1 (102909153): cyclic AMP-responsive element-binding protein 1 [K05870]
Col1a2 (102911968): collagen alpha-2(I) chain isoform X1 [K06236]
Col1a1 (102914275): collagen alpha-1(I) chain [K06236]
Col4a3 (102909425): collagen alpha-3(IV) chain [K06237]
Col4a4 (102909746): collagen alpha-4(IV) chain isoform X2 [K06237]
Col4a5 (102911634): collagen alpha-5(IV) chain isoform X1 [K06237]
Col4a6 (102911965): collagen alpha-6(IV) chain [K06237]
Col4a2 (102924640): collagen alpha-2(IV) chain [K06237]
Col4a1 (102925176): collagen alpha-1(IV) chain [K06237]
Shc1 (102912745): SHC-transforming protein 1 [K06279]
Kras (102914260): GTPase KRas [K07827]
Nras (102928135): GTPase NRas [K07828]
Mmp13 (102906011): matrix metalloproteinase-13 (collagenase 3) [K07994; EC 3.4.24.-]
Adcy1 (102907490): adenylate cyclase 1 [K08041; EC 4.6.1.1]
Adcy2 (102910192): adenylate cyclase 2 [K08042; EC 4.6.1.1]
Adcy3 (102929035): adenylate cyclase 3 [K08043; EC 4.6.1.1]
Adcy4 (102916432): adenylate cyclase 4 [K08044; EC 4.6.1.1]
Adcy5 (102925762): adenylate cyclase 5 [K08045; EC 4.6.1.1]
Adcy6 (102911359): adenylate cyclase 6 [K08046; EC 4.6.1.1]
Adcy7 (102912717): adenylate cyclase 7 [K08047; EC 4.6.1.1]
Adcy8 (102916089): adenylate cyclase 8 [K08048; EC 4.6.1.1]
Adcy9 (102903436): adenylate cyclase 9 [K08049; EC 4.6.1.1]
Rxfp3 (102905776): relaxin family peptide receptor 3 [K08397]
Creb5 (102923834): cyclic AMP-responsive element-binding protein 5 [K09047]
Creb3l2 (102916492): cyclic AMP-responsive element-binding protein 3 [K09048]
Creb3l1 (102917159): cyclic AMP-responsive element-binding protein 3 [K09048]
Creb3 (102918401): cyclic AMP-responsive element-binding protein 3 [K09048]
Creb3l3 (102919478): cyclic AMP-responsive element-binding protein 3 [K09048]
Creb3l4 (102925975): cyclic AMP-responsive element-binding protein 3 [K09048]
Atf6b (102908850): cyclic AMP-dependent transcription factor ATF-6 beta [K09049]
Acta2 (102913213): actin, aortic smooth muscle [K12313]
Nos1 (102908502): nitric-oxide synthase, brain [K13240; EC 1.14.13.39]
Nos2 (102910441): nitric-oxide synthase, inducible [K13241; EC 1.14.13.39]
Nos3 (102924928): nitric-oxide synthase, endothelial [K13242; EC 1.14.13.39]
Tgfb1 (102929158): transforming growth factor beta-1 [K13375]
Edn1 (102927882): endothelin-1 [K16366]
Vegfb (102909399): vascular endothelial growth factor B [K16858]
Shc2 (102908866): SHC-transforming protein 2 [K17447]
Shc3 (102924416): SHC-transforming protein 3 [K17448]
Shc4 (102920173): SHC-transforming protein 4 [K17449]
Prkcz (102904904): (RefSeq) protein kinase C zeta type isoform X1 [K18952; EC 2.7.11.13]
Col3a1 (102907808): collagen alpha-1(III) chain [K19720]
Rln3 (102907702): relaxin 3 [K22000]
